EMBL GEMs Bacillus acidiproducens DSM 23148: Transport, Inner Membrane
Organism: Bacillus acidiproducens DSM 23148
91 reactions and 56 genes.
The model file names no subsystems; reactions are grouped by the subsystem or pathway that their identifiers have in BiGG, VMH, KEGG or MetaCyc, so a group may be only a fragment of its pathway.

- 2-Acyl-sn-glycero-3-phosphoethanolamine (n-C16:0) [periplasm] -> 2-Acyl-sn-glycero-3-phosphoethanolamine (n-C16:0) [cytosol]. 2-Acyl-sn-glycero-3-phosphoethanolamine (n-C16:0) transporter via facilitated diffusion (periplasm), no gene assigned.
- 2-Acyl-sn-glycero-3-phosphoethanolamine (n-C18:0) [periplasm] -> 2-Acyl-sn-glycero-3-phosphoethanolamine (n-C18:0) [cytosol]. 2-Acyl-sn-glycero-3-phosphoethanolamine (n-C18:0) transporter via facilitated diffusion (periplasm), no gene assigned.
- H+ [periplasm] + 2-Dehydro-D-gluconate [periplasm] -> H+ [cytosol] + 2-Dehydro-D-gluconate [cytosol]. 2DHGLCNkt tpp, encoded by WP_018662028.1.
- H+ [periplasm] + 4-Hydroxybenzaldehyde [periplasm] -> H+ [cytosol] + 4-Hydroxybenzaldehyde [cytosol]. 4-hydroxybenzoaldehyde transport in via proton symport  (periplasm), no gene assigned.
- H+ [periplasm] + 4-Hydroxyphenylacetate [periplasm] -> H+ [cytosol] + 4-Hydroxyphenylacetate [cytosol]. 4 hydroxyphenylacetate transport in via proton symport periplasm, encoded by WP_018663587.1 or WP_018664872.1.
- Acetate [periplasm] + H+ [periplasm] <-> Acetate [cytosol] + H+ [cytosol]. Acetate reversible transport via proton symport (periplasm), encoded by WP_026314649.1.
- Adenosine [periplasm] + H+ [periplasm] <-> Adenosine [cytosol] + H+ [cytosol]. Adenosine transport in via proton symport (periplasm), no gene assigned.
- ATP [cytosol] + H2O [cytosol] + D-Alanyl-D-alanine [periplasm] -> ADP [cytosol] + D-Alanyl-D-alanine [cytosol] + H+ [cytosol] + Phosphate [cytosol]. D-alanyl-D-alanine (DalaDala) transport via ABC system (periplasm), encoded by (WP_018660766.1 and WP_018660772.1 and WP_018660774.1 and WP_018660776.1 and WP_018665226.1) or (WP_018660766.1 and WP_018660772.1 and WP_018660774.1 and WP_018665226.1 and WP_018665229.1) or (WP_018664671.1 and WP_018664672.1 and WP_018664673.1 and WP_018664674.1 and WP_081622774.1).
- L-Alanine [periplasm] + H+ [periplasm] -> L-Alanine [cytosol] + H+ [cytosol]. L-alanine transport in via proton symport (periplasm), encoded by WP_018662744.1 or WP_018664731.1.
- L-Asparagine [periplasm] + H+ [periplasm] <-> L-Asparagine [cytosol] + H+ [cytosol]. L-asparagine reversible transport via proton symport (periplasm), encoded by WP_018664995.1.
- L-Aspartate [periplasm] + 2 H+ [periplasm] -> L-Aspartate [cytosol] + 2 H+ [cytosol]. Aspartate transport via proton symport (2 H) (periplasm), encoded by WP_026314649.1.
- L-Aspartate [periplasm] + H+ [periplasm] -> L-Aspartate [cytosol] + H+ [cytosol]. L-aspartate transport in via proton symport (periplasm), encoded by WP_018662097.1.
- Beta-Alanine [periplasm] + H+ [periplasm] -> Beta-Alanine [cytosol] + H+ [cytosol]. Beta-alanine transport in via proton symport (periplasm), encoded by WP_018662744.1 or WP_018664731.1.
- ATP [cytosol] + H2O [cytosol] + Butanesulfonate [periplasm] -> ADP [cytosol] + Butanesulfonate [cytosol] + H+ [cytosol] + Phosphate [cytosol]. Butanesulfonate transport via ABC system (periplasm), encoded by WP_018660694.1 and WP_018660700.1 and WP_018660702.1.
- H+ [periplasm] + Benzaldehyde [periplasm] -> H+ [cytosol] + Benzaldehyde [cytosol]. Benzaldehyde transport in via proton symport (periplasm), no gene assigned.
- H+ [periplasm] + Benzoate [periplasm] -> H+ [cytosol] + Benzoate [cytosol]. Benzoate transport in via proton symport (periplasm), encoded by WP_018665258.1 or WP_026314649.1.
- ATP [cytosol] + H2O [cytosol] + Cys-Gly [periplasm] -> ADP [cytosol] + Cys-Gly [cytosol] + H+ [cytosol] + Phosphate [cytosol]. L-Cysteinylglycine (Cys-Gly) transport via ABC system (periplasm), encoded by (WP_018660766.1 and WP_018660772.1 and WP_018660774.1 and WP_018660776.1 and WP_018665226.1) or (WP_018660766.1 and WP_018660772.1 and WP_018660774.1 and WP_018665226.1 and WP_018665229.1).
- CO2 [periplasm] <-> CO2 [cytosol]. CO2 transporter via diffusion (periplasm), spontaneous (no gene).
- L-Carnitine [periplasm] + H+ [periplasm] <-> L-Carnitine [cytosol] + H+ [cytosol]. L-carnitine outward transport (H+ antiport), encoded by WP_018664222.1.
- ATP [cytosol] + H2O [cytosol] + Crotonobetaine [periplasm] -> ADP [cytosol] + Crotonobetaine [cytosol] + H+ [cytosol] + Phosphate [cytosol]. Crotonobetaine transport via ABC system (periplasm), no gene assigned.
- Crotonobetaine [periplasm] + H+ [periplasm] <-> Crotonobetaine [cytosol] + H+ [cytosol]. Cronobetaine outward transport (H+ antiport), encoded by WP_018664222.1.
- Cytidine [periplasm] + H+ [periplasm] <-> Cytidine [cytosol] + H+ [cytosol]. Cytidine transport in via proton symport (periplasm), no gene assigned.
- D-Alanine [periplasm] + H+ [periplasm] -> D-Alanine [cytosol] + H+ [cytosol]. D-alanine transport in via proton symport (periplasm), encoded by WP_018662744.1 or WP_018664731.1.
- H+ [periplasm] + D Arabinose [cytosol] -> H+ [cytosol] + D Arabinose [periplasm]. D-arabinose transport via proton antiport (periplasm), encoded by WP_018665441.1.
- H+ [periplasm] + D-Serine [periplasm] -> H+ [cytosol] + D-Serine [cytosol]. D-serine transport in via proton symport (periplasm), encoded by WP_018662744.1 or WP_018664731.1.
- ATP [cytosol] + H2O [cytosol] + Ethanesulfonate [periplasm] -> ADP [cytosol] + Ethanesulfonate [cytosol] + H+ [cytosol] + Phosphate [cytosol]. Ethanesulfonate transport via ABC system (periplasm), encoded by WP_018663875.1 and WP_018663876.1 and WP_018663877.1.
- Ethanol [periplasm] <-> Ethanol [cytosol]. Ethanol reversible transport via diffusion (periplasm), spontaneous (no gene).
- ATP [cytosol] + CoA [cytosol] + H+ [periplasm] + 3-Methylbutanoic acid [periplasm] -> AMP [cytosol] + H+ [cytosol] + Diphosphate [cytosol] + Isovaleryl-CoA [cytosol]. Fatty-acid--CoA ligase (isovalerate transport via vectoral Co-A coupling), no gene assigned.
- GTP [cytosol] + H2O [cytosol] + Fe2+ [periplasm] -> Fe2+ [cytosol] + GDP [cytosol] + H+ [cytosol] + Phosphate [cytosol]. Iron (II) transport via ABC system (GTP) (periplasm), encoded by WP_018660043.1.
- GTP [cytosol] + H2O [cytosol] + Fe3+ [periplasm] -> Fe3+ [cytosol] + GDP [cytosol] + H+ [cytosol] + Phosphate [cytosol]. Iron (III) transport via ABC system (GTP) (periplasm), encoded by WP_018660043.1.
- Enterochelin [cytosol] + H+ [periplasm] -> H+ [cytosol] + Enterochelin [periplasm]. Enterochelin transport (secretion), encoded by WP_081622787.1.
- Fructoselysine [periplasm] + H+ [periplasm] -> Fructoselysine [cytosol] + H+ [cytosol]. Fructoselysine transport via proton symport (periplasm), no gene assigned.
- Phosphoenolpyruvate [cytosol] + D-Fructose [periplasm] -> D-Fructose 6-phosphate [cytosol] + Pyruvate [cytosol]. Fructose transport via PEP:Pyr PTS (f6p generating) (periplasm), encoded by WP_018660864.1 and WP_018663096.1 and WP_018665373.1 and WP_018665374.1.
- D-Fructuronate [periplasm] + H+ [periplasm] <-> D-Fructuronate [cytosol] + H+ [cytosol]. D-fructuronate transport via proton symport, reversible (periplasm), encoded by WP_018665003.1.
- Fumarate [periplasm] + 2 H+ [periplasm] -> Fumarate [cytosol] + 2 H+ [cytosol]. Fumarate transport via proton symport (2 H) (periplasm), encoded by WP_026314649.1.
- ATP [cytosol] + H2O [cytosol] + Glycerophosphoglycerol [periplasm] -> ADP [cytosol] + Glycerophosphoglycerol [cytosol] + H+ [cytosol] + Phosphate [cytosol]. Sn-glycerol-3-phosphoglycerol transport via ABC system (periplasm), no gene assigned.
- D-Galacturonate [periplasm] + H+ [periplasm] <-> D-Galacturonate [cytosol] + H+ [cytosol]. D-galacturonate transport via proton symport, reversible (periplasm), encoded by WP_018662230.1.
- D-Gluconate [periplasm] + H+ [periplasm] <-> D-Gluconate [cytosol] + H+ [cytosol]. D-gluconate transport via proton symport, reversible (periplasm), encoded by WP_018663271.1 or WP_018665003.1.
- Phosphoenolpyruvate [cytosol] + D-Glucose [periplasm] -> D-Glucose 6-phosphate [cytosol] + Pyruvate [cytosol]. D-glucose transport via PEP:Pyr PTS (periplasm), encoded by WP_018660864.1 and WP_018663096.1 and WP_018665373.1 and WP_018665374.1.
- D-Glucuronate [periplasm] + H+ [periplasm] <-> D-Glucuronate [cytosol] + H+ [cytosol]. D-glucuronate transport via proton symport, reversible (periplasm), encoded by WP_018662230.1.
- L-Glutamate [periplasm] + H+ [periplasm] <-> L-Glutamate [cytosol] + H+ [cytosol]. L-glutamate transport via proton symport, reversible (periplasm), encoded by WP_018662097.1.
- Glycine betaine [periplasm] + H+ [periplasm] -> Glycine betaine [cytosol] + H+ [cytosol]. Glycine betaine transport via proton symport (periplasm), encoded by WP_018664222.1.
- Glycerol [cytosol] <-> Glycerol [periplasm]. Glycerol transport via channel (periplasm), spontaneous (no gene).
- Glycine [periplasm] + H+ [periplasm] -> Glycine [cytosol] + H+ [cytosol]. Glycine transport in via proton symport (periplasm), encoded by WP_018662744.1 or WP_018664731.1.
- H2O [periplasm] <-> H2O [cytosol]. H2O transport via diffusion (periplasm), spontaneous (no gene).
- H2 [periplasm] <-> H2 [cytosol]. Hydrogen transport diffusion (periplasm), spontaneous (no gene).
- H+ [periplasm] + Hexanoate (n-C6:0) [periplasm] <-> H+ [cytosol] + Hexanoate (n-C6:0) [cytosol]. Hexanoate transport via proton symport, reversible (periplasm), no gene assigned.
- ATP [cytosol] + H2O [cytosol] + L-Histidine [periplasm] -> ADP [cytosol] + H+ [cytosol] + L-Histidine [cytosol] + Phosphate [cytosol]. L-histidine transport via ABC system (periplasm) (EC 3.6.3.21), no gene assigned.
- H+ [periplasm] + L-Histidine [periplasm] <-> H+ [cytosol] + L-Histidine [cytosol]. L-histidine reversible transport via proton symport (periplasm), encoded by WP_018664995.1 or WP_018665351.1.
- H+ [periplasm] + Isocitrate [periplasm] <-> H+ [cytosol] + Isocitrate [cytosol]. ICITt kt, encoded by WP_018664890.1.
- ATP [cytosol] + H2O [cytosol] + Isethionic acid [periplasm] -> ADP [cytosol] + H+ [cytosol] + Isethionic acid [cytosol] + Phosphate [cytosol]. Isethionate transport via ABC system (periplasm), encoded by (WP_018660694.1 and WP_018660700.1 and WP_018660702.1) or (WP_018663875.1 and WP_018663876.1 and WP_018663877.1).
- L-alanine-D-glutamate [periplasm] + H+ [periplasm] -> L-alanine-D-glutamate [cytosol] + H+ [cytosol]. L-alanyl-D-glutamate transport in via proton symport (periplasm), encoded by WP_026314516.1.
- H+ [periplasm] + L-Lysine [periplasm] -> H+ [cytosol] + L-Lysine [cytosol]. L-lysine transport in via proton symport (periplasm), encoded by WP_018662749.1.
- 2 H+ [periplasm] + L-Malate [periplasm] -> 2 H+ [cytosol] + L-Malate [cytosol]. Malate transport via proton symport (2 H) (periplasm), encoded by WP_026314649.1.
- H+ [periplasm] + Melibiose [periplasm] -> H+ [cytosol] + Melibiose [cytosol]. Melibiose transport in via symport (periplasm), no gene assigned.
- Methanol [periplasm] <-> Methanol [cytosol]. Methanol reversible transport via diffusion (periplasm), spontaneous (no gene).
- Phosphoenolpyruvate [cytosol] + D-Mannitol [periplasm] -> D-Mannitol 1-phosphate [cytosol] + Pyruvate [cytosol]. Mannitol transport via PEP:Pyr PTS (periplasm), encoded by WP_018660864.1 and WP_018665387.1.
- ATP [cytosol] + H2O [cytosol] + Methanesulfonate [periplasm] -> ADP [cytosol] + H+ [cytosol] + Methanesulfonate [cytosol] + Phosphate [cytosol]. Methanesulfonate transport via ABC system (periplasm), encoded by WP_018663875.1 and WP_018663876.1 and WP_018663877.1.
- 2 H+ [periplasm] + Oxaloacetate [periplasm] -> 2 H+ [cytosol] + Oxaloacetate [cytosol]. Oxaloacetate transport via proton symport 2 H  periplasm, encoded by WP_026314649.1.
- 2 H+ [periplasm] + Orotate [periplasm] -> 2 H+ [cytosol] + Orotate [cytosol]. Orotate transport via proton symport (2 H) (periplasm), encoded by WP_026314649.1.
- Formate [cytosol] + Oxalate [periplasm] <-> Oxalate [cytosol] + Formate [periplasm]. Oxalate:Formate antiporter (periplasm), encoded by WP_018661614.1.
- ATP [cytosol] + H2O [cytosol] + Phosphatidylethanolamine (ditetradecanoyl, n-C14:0) [cytosol] -> ADP [cytosol] + H+ [cytosol] + Phosphate [cytosol] + Phosphatidylethanolamine (ditetradecanoyl, n-C14:0) [periplasm]. Phosphatidylethanolamine transport via ABC system (n-C14:0, periplasm), encoded by WP_018662979.1 or WP_018663865.1 or WP_018663897.1.
- ATP [cytosol] + H2O [cytosol] + Phosphatidylethanolamine (dihexadecanoyl, n-C16:0) [cytosol] -> ADP [cytosol] + H+ [cytosol] + Phosphate [cytosol] + Phosphatidylethanolamine (dihexadecanoyl, n-C16:0) [periplasm]. Phosphatidylethanolamine transport via ABC system (n-C16:0, periplasm), encoded by WP_018662979.1 or WP_018663865.1 or WP_018663897.1.
- ATP [cytosol] + H2O [cytosol] + Phosphatidylethanolamine (dioctadecanoyl, n-C18:0) [cytosol] -> ADP [cytosol] + H+ [cytosol] + Phosphate [cytosol] + Phosphatidylethanolamine (dioctadecanoyl, n-C18:0) [periplasm]. Phosphatidylethanolamine transport via ABC system (n-C18:0, periplasm), encoded by WP_018662979.1 or WP_018663865.1 or WP_018663897.1.
- ATP [cytosol] + H2O [cytosol] + Phosphatidylglycerol (didodecanoyl, n-C12:0) [cytosol] -> ADP [cytosol] + H+ [cytosol] + Phosphate [cytosol] + Phosphatidylglycerol (didodecanoyl, n-C12:0) [periplasm]. Phosphatidylglycerol transport via ABC system (n-C12:0, periplasm), encoded by WP_018662979.1 or WP_018663865.1 or WP_018663897.1.
- ATP [cytosol] + H2O [cytosol] + Phosphatidylglycerol (ditetradecanoyl, n-C14:0) [cytosol] -> ADP [cytosol] + H+ [cytosol] + Phosphate [cytosol] + Phosphatidylglycerol (ditetradecanoyl, n-C14:0) [periplasm]. Phosphatidylglycerol transport via ABC system (n-C14:0, periplasm), encoded by WP_018662979.1 or WP_018663865.1 or WP_018663897.1.
- ATP [cytosol] + H2O [cytosol] + Phosphatidylglycerol (ditetradec-7-enoyl, n-C14:1) [cytosol] -> ADP [cytosol] + H+ [cytosol] + Phosphate [cytosol] + Phosphatidylglycerol (ditetradec-7-enoyl, n-C14:1) [periplasm]. Phosphatidylglycerol transport via ABC system (n-C14:1, periplasm), encoded by WP_018662979.1 or WP_018663865.1 or WP_018663897.1.
- ATP [cytosol] + H2O [cytosol] + Phosphatidylglycerol (dihexadecanoyl, n-C16:0) [cytosol] -> ADP [cytosol] + H+ [cytosol] + Phosphate [cytosol] + Phosphatidylglycerol (dihexadecanoyl, n-C16:0) [periplasm]. Phosphatidylglycerol transport via ABC system (n-C16:0, periplasm), encoded by WP_018662979.1 or WP_018663865.1 or WP_018663897.1.
- ATP [cytosol] + H2O [cytosol] + Phosphatidylglycerol (dihexadec-9-enoyl, n-C16:1) [cytosol] -> ADP [cytosol] + H+ [cytosol] + Phosphate [cytosol] + Phosphatidylglycerol (dihexadec-9-enoyl, n-C16:1) [periplasm]. Phosphatidylglycerol transport via ABC system (n-C16:1, periplasm), encoded by WP_018662979.1 or WP_018663865.1 or WP_018663897.1.
- ATP [cytosol] + H2O [cytosol] + Phosphatidylglycerol (dioctadecanoyl, n-C18:0) [cytosol] -> ADP [cytosol] + H+ [cytosol] + Phosphate [cytosol] + Phosphatidylglycerol (dioctadecanoyl, n-C18:0) [periplasm]. Phosphatidylglycerol transport via ABC system (n-C18:0, periplasm), encoded by WP_018662979.1 or WP_018663865.1 or WP_018663897.1.
- ATP [cytosol] + H2O [cytosol] + Phosphatidylglycerol (dioctadec-11-enoyl, n-C18:1) [cytosol] -> ADP [cytosol] + H+ [cytosol] + Phosphate [cytosol] + Phosphatidylglycerol (dioctadec-11-enoyl, n-C18:1) [periplasm]. Phosphatidylglycerol transport via ABC system (n-C18:1, periplasm), encoded by WP_018662979.1 or WP_018663865.1 or WP_018663897.1.
- ATP [cytosol] + H2O [cytosol] + Protoheme [cytosol] -> ADP [cytosol] + H+ [cytosol] + Phosphate [cytosol] + Protoheme [periplasm]. Protoheme transport via ABC system (periplasm) (EC 3.6.3.41), encoded by WP_018661033.1 and WP_018661035.1 and WP_018661047.1.
- H+ [periplasm] + L-Phenylalanine [periplasm] <-> H+ [cytosol] + L-Phenylalanine [cytosol]. L-phenylalanine reversible transport via proton symport (periplasm), encoded by WP_018664995.1 or WP_018665351.1.
- Sodium [periplasm] + (R)-Pantothenate [periplasm] -> Sodium [cytosol] + (R)-Pantothenate [cytosol]. Pantothenate sodium symporter (periplasm), encoded by WP_018663741.1.
- H+ [periplasm] + Propionate (n-C3:0) [periplasm] -> H+ [cytosol] + Propionate (n-C3:0) [cytosol]. H+/Propionate symporter (periplasm), no gene assigned.
- ATP [cytosol] + H2O [cytosol] + L-Prolinylglycine [periplasm] -> ADP [cytosol] + H+ [cytosol] + Phosphate [cytosol] + L-Prolinylglycine [cytosol]. L-Prolinylglycine (Pro-Gly) transport via ABC system (periplasm), encoded by (WP_018660766.1 and WP_018660772.1 and WP_018660774.1 and WP_018660776.1 and WP_018665226.1) or (WP_018660766.1 and WP_018660772.1 and WP_018660774.1 and WP_018665226.1 and WP_018665229.1).
- H+ [periplasm] + L-Proline [periplasm] <-> H+ [cytosol] + L-Proline [cytosol]. L-proline reversible transport via proton symport (periplasm), encoded by WP_018664222.1 or WP_018665351.1.
- H+ [periplasm] + Putrescine [periplasm] -> H+ [cytosol] + Putrescine [cytosol]. Putrescine transport in via proton symport, encoded by WP_018662012.1.
- ATP [cytosol] + H2O [cytosol] + Taurine [periplasm] -> ADP [cytosol] + H+ [cytosol] + Phosphate [cytosol] + Taurine [cytosol]. Taurine transport via ABC system (periplasm) (EC 3.6.3.36), encoded by (WP_018660694.1 and WP_018660700.1 and WP_018660702.1) or (WP_018663875.1 and WP_018663876.1 and WP_018663877.1).
- H+ [periplasm] + L-Tyrosine [periplasm] <-> H+ [cytosol] + L-Tyrosine [cytosol]. L-tyrosine reversible transport via proton symport (periplasm), encoded by WP_018664995.1 or WP_018665351.1.
- H+ [periplasm] + Uracil [periplasm] -> H+ [cytosol] + Uracil [cytosol]. Uracil transport in via proton symport (periplasm), encoded by WP_018663404.1.
- Citrate [cytosol] + H+ [periplasm] -> H+ [cytosol] + Citrate [periplasm]. Citrate transport out via proton antiport (periplasm), no gene assigned.
- Succinate [cytosol] + Citrate [periplasm] -> Citrate [cytosol] + Succinate [periplasm]. Citrate transport via succinate antiport (periplasm), encoded by WP_018663903.1.
- 2 H+ [periplasm] + Succinate [periplasm] -> 2 H+ [cytosol] + Succinate [cytosol]. Succinate transport via proton symport (2 H) (periplasm), encoded by WP_026314649.1.
- Citrate [periplasm] + H+ [periplasm] -> Citrate [cytosol] + H+ [cytosol]. CITt kt, encoded by WP_018664890.1.
- D-Carnitine [periplasm] + H+ [periplasm] <-> D-Carnitine [cytosol] + H+ [cytosol]. D-carnitine outward transport (H+ antiport), encoded by WP_018664222.1.
- D-Carnitine [cytosol] + L-Carnitine [periplasm] -> L-Carnitine [cytosol] + D-Carnitine [periplasm]. L-carnitine/D-carnitine antiporter (periplasm), no gene assigned.
- ATP [cytosol] + L-Cysteine [cytosol] + H2O [cytosol] -> ADP [cytosol] + H+ [cytosol] + Phosphate [cytosol] + L-Cysteine [periplasm]. L-cysteine export via ABC system (cytoplasm to periplasm) (EC 3.6.3.21), encoded by WP_018665041.1 and WP_018665042.1.
- ATP [cytosol] + H2O [cytosol] + L-Cysteine [periplasm] -> ADP [cytosol] + L-Cysteine [cytosol] + H+ [cytosol] + Phosphate [cytosol]. L-cysteine uptake via ABC system (periplasm) (EC 3.6.3.21), no gene assigned.
- ATP [cytosol] + Reduced glutathione [cytosol] + H2O [cytosol] -> ADP [cytosol] + H+ [cytosol] + Phosphate [cytosol] + Reduced glutathione [periplasm]. Glutathione export via ABC system (cytoplasm to periplasm), encoded by WP_018663520.1 or (WP_018665041.1 and WP_018665042.1).
- ATP [cytosol] + H2O [cytosol] + Reduced glutathione [periplasm] -> ADP [cytosol] + Reduced glutathione [cytosol] + H+ [cytosol] + Phosphate [cytosol]. Reduced glutathione via ABC system (periplasm), no gene assigned.

Genes: WP_018662028.1, WP_018663587.1, WP_018664872.1, WP_026314649.1, WP_018660766.1, WP_018660772.1, WP_018660774.1, WP_018660776.1, WP_018665226.1, WP_018665229.1, WP_018664671.1, WP_018664672.1, WP_018664673.1, WP_018664674.1, WP_081622774.1, WP_018662744.1, WP_018664731.1, WP_018664995.1, WP_018662097.1, WP_018660694.1, WP_018660700.1, WP_018660702.1, WP_018665258.1, WP_018663903.1, WP_018664890.1, WP_018664222.1, WP_018665041.1, WP_018665042.1, WP_018665441.1, WP_018663875.1, WP_018663876.1, WP_018663877.1, WP_018660043.1, WP_081622787.1, WP_018660864.1, WP_018663096.1, WP_018665373.1, WP_018665374.1, WP_018665003.1, WP_018662230.1, WP_018663271.1, WP_018663520.1, WP_018665351.1, WP_026314516.1, WP_018662749.1, WP_018665387.1, WP_018661614.1, WP_018662979.1, WP_018663865.1, WP_018663897.1, WP_018661033.1, WP_018661035.1, WP_018661047.1, WP_018663741.1, WP_018662012.1, WP_018663404.1